Organism: Dioscorea dumetorum
Source: MapMan bin assignment (PLAZA 5.0)

Threonine reactive imine intermediate deaminase (2):
DDU477G0192 DDU511G0003

Methionine gamma-lyase (2):
DDU053G0012, DDU102G0214

Acetolactate synthase complex (5):
DDU049G0524 DDU470G0024 DDU556G0569 DDU680G0012 DDU725G0013

Reductoisomerase (1):
DDU314G0383

Dehydratase (2):
DDU584G0019, DDU689G0498

Aminotransferase (3):
DDU550G0632, DDU784G0034, DDU801G0031

MapMan bin: Amino acid metabolism > biosynthesis > aspartate family > aspartate-derived amino acids > isoleucine
Identifier: 4.1.2.2.8
Parent bin: Amino acid metabolism > biosynthesis > aspartate family > aspartate-derived amino acids
Child terms with annotated genes: Amino acid metabolism > biosynthesis > aspartate family > aspartate-derived amino acids > isoleucine > threonine reactive imine intermediate deaminase (RidA) (2); Amino acid metabolism > biosynthesis > aspartate family > aspartate-derived amino acids > isoleucine > methionine gamma-lyase (2); Amino acid metabolism > biosynthesis > aspartate family > aspartate-derived amino acids > isoleucine > acetolactate synthase complex (5); Amino acid metabolism > biosynthesis > aspartate family > aspartate-derived amino acids > isoleucine > ketol-acid reductoisomerase (1); Amino acid metabolism > biosynthesis > aspartate family > aspartate-derived amino acids > isoleucine > dihydroxy-acid dehydratase (2); Amino acid metabolism > biosynthesis > aspartate family > aspartate-derived amino acids > isoleucine > valine/leucine/isoleucine aminotransferase (3)
